# Homologous recombination - Geobacter sp. M21
KEGG pathway gem03440
Organism: Geobacter sp. M21 (Prokaryotes > Bacteria > Thermodesulfobacteriota > Geobacter)
Projected from a reference pathway through KEGG orthologs, so not all of it need apply to this organism.
Class: Genetic Information Processing > Replication and repair

Genes:
  GM21_1787: single-stranded-DNA-specific exonuclease RecJ [K07462; EC 3.1.-.-]
  GM21_4062: single-strand binding protein [K03111]
  GM21_0003: DNA replication and repair protein RecF [K03629]
  GM21_1410: DNA repair protein RecO [K03584]
  GM21_0193: recombination protein RecR [K06187]
  GM21_3735: recA protein [K03553]
  GM21_0346: DNA polymerase I [K02335; EC 2.7.7.7]
  GM21_0931: Holliday junction DNA helicase RuvA [K03550]
  GM21_0930: Holliday junction DNA helicase RuvB [K03551; EC 5.6.2.4]
  GM21_0932: crossover junction endodeoxyribonuclease RuvC [K01159; EC 3.1.21.10]
  GM21_2305: ATP-dependent DNA helicase RecG [K03655; EC 5.6.2.4]
  GM21_0324: exodeoxyribonuclease V, beta subunit [K03582; EC 3.1.11.5]
  GM21_0325: exodeoxyribonuclease V, gamma subunit [K03583; EC 3.1.11.5]
  GM21_0323: exodeoxyribonuclease V, alpha subunit [K03581; EC 3.1.11.5]
  GM21_3054: helicase, RecD/TraA family [K03581; EC 3.1.11.5]
  GM21_1169: DNA polymerase III, alpha subunit [K02337; EC 2.7.7.7]
  GM21_0002: DNA polymerase III, beta subunit [K02338; EC 2.7.7.7]
  GM21_0195: DNA polymerase III, subunits gamma and tau [K02343; EC 2.7.7.7]
  GM21_0770: DNA polymerase III, delta subunit [K02340; EC 2.7.7.7]
  GM21_1058: DNA polymerase III, delta prime subunit [K02341; EC 2.7.7.7]
  GM21_2198: Exonuclease RNase T and DNA polymerase III [K02342; EC 2.7.7.7]
  GM21_0167: primosomal protein N' [K04066; EC 5.6.2.4]
